A KEGG organism pathway
Organism: Paracoccus versutus (Prokaryotes > Bacteria > Alphaproteobacteria > Paracoccus)
The steps and any description are KEGG's general ones. This genome's genes are matched to them by orthology.

## Genes
E3U25_13565: SDR family oxidoreductase [K00076; EC 1.1.1.159]

The pathway described above: Secondary bile acid biosynthesis - Paracoccus versutus
KEGG pathway pver00121
Class: Metabolism > Lipid metabolism
